EMBL GEMs Cyclobacterium halophilum IBRC M 10761: NAD Metabolism
Organism: Cyclobacterium halophilum IBRC M 10761
6 reactions and 5 genes.
The model file names no subsystems; reactions are grouped by the subsystem or pathway that their identifiers have in BiGG, VMH, KEGG or MetaCyc, so a group may be only a fragment of its pathway.

1. Nicotinate-mononucleotide adenylyltransferase (NADS2), EC 6.3.5.1
   ATP + Deamino-NAD+ + L-Glutamine + H2O => AMP + L-Glutamate + H+ + NAD+ + Diphosphate  (cytosol)
   Genes: WP_092169276.1 or WP_092174645.1

2. Nicotinamide ribonucleotide phosphohydrolase (NMNHYD), EC 3.1.3.5
   H2O + NMN => Phosphate + N Ribosylnicotinamide C11H15N2O5  (cytosol)
   Genes: WP_092167975.1

3. Purine nucleoside phosphorylase (PNP), EC 2.4.2.1
   Phosphate + N Ribosylnicotinamide C11H15N2O5 <=> H+ + Nicotinamide + Alpha-D-Ribose 1-phosphate  (cytosol)
   Genes: WP_092173019.1 or WP_092178823.1

4. Nucleotide phosphatase (NP1), EC 2.4.2.1
   H+ + Nicotinate + Alpha-D-Ribose 1-phosphate => Phosphate + Nicotinate D-ribonucleoside  (cytosol)
   Genes: WP_092178823.1

5. Nicotinate D-ribonucleotide synthase (ATP) (NICRNS), EC 2.7.1.173
   ATP + Nicotinate D-ribonucleoside => ADP + H+ + Nicotinate D-ribonucleotide  (cytosol)

6. 5'-nucleotidase (NT5C), EC 3.1.3.5
   H2O + Nicotinate D-ribonucleotide => Phosphate + Nicotinate D-ribonucleoside  (cytosol)
   Genes: WP_092167975.1

Genes: WP_092169276.1, WP_092174645.1, WP_092167975.1, WP_092178823.1, WP_092173019.1